glucosinolate biosynthesis from tryptophan in Paragemmobacter aquarius
Subsystem of Gemmobacter-aquarius (paromita98/RECONSTRUCTION-OF-GENOME-SCALE-METABOLIC-MODEL), a genome-scale metabolic model of Paragemmobacter aquarius. It holds 7 reactions and 2 genes.

1. L-Cysteine hydrogen-sulfide-lyase (deaminating; pyruvate-forming), EC 4.4.1.1, 4.2.1.15
   H2O + L-Cysteine => H+ + Pyruvate + NH3 + H2S  (cytosol)
   Genes: NZ_CP028918_1_2382662_2381643 or NZ_CP028918_1_3195587_3194559

2. L-Cystine L-Cysteine-lyase (deaminating), EC 4.4.1.1, 4.2.1.15
   H2O + L-Cystine <=> Pyruvate + NH3 + Thiocysteine  (cytosol)
   Genes: NZ_CP028918_1_2382662_2381643 or NZ_CP028918_1_3195587_3194559

3. Cystathionine L-homocysteine-lyase (deaminating), EC 4.4.1.13, 4.4.1.6, 4.4.1.8
   H2O + Cystathionine => Pyruvate + NH3 + Homocysteine  (cytosol)

4. Selenocystathionine L-homocysteine-lyase (deaminating), EC 4.4.1.13, 4.4.1.6, 4.4.1.8
   H2O + Selenocystathionine => Pyruvate + NH3 + Selenohomocysteine  (cytosol)

5. S-Alkyl-L-cysteine alkylthiol-lyase (deaminating), EC 4.4.1.13, 4.4.1.6, 4.4.1.8
   H2O + H+ + S-Alkyl-L-cysteine => Pyruvate + NH3 + Alkyl thiol  (cytosol)

6. RS-CH2-CH(NH3+)COO- thiol-lyase (deaminating), EC 4.4.1.13, 4.4.1.6, 4.4.1.8
   H2O + H+ + S-Aryl-L-cysteine => Pyruvate + NH3 + RSH  (cytosol)

7. L-cystathionine L-homocysteine-lyase (deaminating; pyruvate-forming), EC 4.4.1.13, 4.4.1.6, 4.4.1.8
   H2O + (2R)-2-azaniumyl-4-{[(2R)-2-azaniumyl-2-carboxylatoethyl]sulfanyl}butanoate => Pyruvate + NH3 + Homocysteine  (cytosol)